Fatty acid beta-oxidation in Mycolicibacterium grossiae

Class: Lipid metabolism. Proteins placed by automatic annotation (unreviewed entries).

Member: 3-hydroxyacyl-CoA dehydrogenase (EC 1.1.1.35). Genes: BEL07_19795 (A0A1E8Q0G5)
  a (3S)-3-hydroxyacyl-CoA + NAD(+) = a 3-oxoacyl-CoA + NADH + H(+) [RHEA:22432]
Other members. Genes: BEL07_09750 (A0A1E8Q6U0)
